Phenylalanine metabolism - Symbiopectobacterium purcellii
KEGG pathway sym00360
Organism: Symbiopectobacterium purcellii (Prokaryotes > Bacteria > Enterobacteria > Symbiopectobacterium)
Derived from the reference map by orthology, which does not show that the pathway is active here.
Class: Metabolism > Amino acid metabolism

[Reactions]
  4-Hydroxy-2-oxopentanoate => Acetaldehyde. Acetaldehyde + Pyruvate <=> 4-Hydroxy-2-oxopentanoate (R00750, EC 4.1.3.39). Catalysed by 4-hydroxy 2-oxovalerate aldolase: dmpG (K6K13_20590).
  Acetaldehyde <=> Acetyl-CoA. Acetaldehyde + CoA + NAD+ <=> Acetyl-CoA + NADH + H+ (R00228, EC 1.2.1.10). Catalysed by acetaldehyde dehydrogenase: K6K13_20585.
  Phenyllactate <=> Phenylpyruvate. Phenyllactate + NAD+ <=> Phenylpyruvate + NADH + H+ (R01370, EC 1.1.1.237). Catalysed by hydroxycarboxylate dehydrogenase B: K6K13_11430.
  Phenylpyruvate <=> L-Phenylalanine. L-Phenylalanine + 2-Oxoglutarate <=> Phenylpyruvate + L-Glutamate (R00694, EC 2.6.1.1, 2.6.1.57, 2.6.1.9). Catalysed by aspartate aminotransferase: K6K13_11830; histidinol-phosphate aminotransferase: hisC (K6K13_12255), hisC (K6K13_19635); aromatic-amino-acid transaminase: K6K13_17590.
  D-Phenylalanine => Phenylpyruvate. D-Phenylalanine + H2O + Quinone <=> Phenylpyruvate + Ammonia + Hydroquinone (R01374, EC 1.4.5.1). Catalysed by D-amino-acid dehydrogenase: K6K13_10515.
  D-Phenylalanine <=> Phenylpyruvate. D-Phenylalanine + 2-Oxoglutarate <=> Phenylpyruvate + D-Glutamate (R01582, EC 2.6.1.21). Catalysed by D-alanine transaminase: K6K13_14460.
  Phenyllactate <=> Phenylpyruvate. Phenyllactate + NADP+ <=> Phenylpyruvate + NADPH + H+ (R01371, EC 1.1.1.237). Catalysed by hydroxycarboxylate dehydrogenase B: K6K13_11430.
